# Vitamin B6 metabolism - Microbacterium elymi
KEGG pathway mely00750
Organism: Microbacterium elymi (Prokaryotes > Bacteria > Actinomycetota > Microbacterium)
Derived from the reference map by orthology, which does not show that the pathway is active here.
Only part of this genome's gene assignments is listed here.
Class: Metabolism > Metabolism of cofactors and vitamins

[Reactions]
* D-Ribose 5-phosphate + D-Glyceraldehyde 3-phosphate + L-Glutamine => Pyridoxal phosphate. D-Ribose 5-phosphate + D-Glyceraldehyde 3-phosphate + L-Glutamine <=> Pyridoxal phosphate + L-Glutamate + 3 H2O + Orthophosphate (R10089, EC 4.3.3.6). Catalysed by pyridoxal 5'-phosphate synthase pdxT subunit: pdxT (L2X98_14675).
* Pyridoxine <=> Pyridoxal. Pyridoxine + NADP+ <=> Pyridoxal + NADPH + H+ (R01708, EC 1.1.1.65). Catalysed by pyridoxine 4-dehydrogenase: L2X98_18315.
